# Exopolysaccharide biosynthesis - Paenibacillus peoriae
KEGG pathway ppeo00543
Organism: Paenibacillus peoriae (Prokaryotes > Bacteria > Bacilli > Paenibacillus)
The steps and any description are KEGG's general ones. This genome's genes are matched to them by orthology.
Class: Metabolism > Glycan biosynthesis and metabolism

Genes
- ABE82_23315: UDP-phosphate N-acetylglucosaminyl 1-phosphate transferase [K02851; EC 2.7.8.33, 2.7.8.35]
- ABE82_22645: serine acetyltransferase [K00640; EC 2.3.1.30]
